MapMan bin: Protein translocation > peroxisome > importomer translocation system > receptor export system > Pex1-Pex6 subcomplex
Species: Solanum lycopersicum
Database: MapMan bin assignment (PLAZA 5.0)
Identifier: 23.4.1.5.1
Parent bin: Protein translocation > peroxisome > importomer translocation system > receptor export system
Child terms with annotated genes: Protein translocation > peroxisome > importomer translocation system > receptor export system > Pex1-Pex6 subcomplex > component Pex1 (1); Protein translocation > peroxisome > importomer translocation system > receptor export system > Pex1-Pex6 subcomplex > component Pex6 (1)

Protein translocation > peroxisome > importomer translocation system > receptor export system > Pex1-Pex6 subcomplex > component Pex1 (1):
Solyc04g057960.4

Protein translocation > peroxisome > importomer translocation system > receptor export system > Pex1-Pex6 subcomplex > component Pex6 (1):
LOC101250222
